Target: Slc4a2
Organism: Rattus norvegicus (translated from human by orthology)
Identifier: P23347
Protein name: Anion exchange protein 2

Regulation collected from pathway and interaction resources:
1. Egr1 induces transcription of Slc4a2 [ExTRI, NTNU.Curated, PAZAR, SIGNOR, TRRUST, DoRothEA confidence A; PMID 22228178, 23121767]
2. A0A0G2JSI8 regulates transcription of Slc4a2 [HTRIdb; PMID 20610535]
3. Myc (Myc proto-oncogene protein) induces transcription of Slc4a2 [DoRothEA-A, HTRI, HTRIdb, RegNetwork, TRED, DoRothEA confidence A; PMID 12695333]
4. Sp1 (Transcription factor Sp1) induces transcription of Slc4a2 [ExTRI, TRRUST, DoRothEA confidence D; PMID 23121767]